MapMan bin: RNA biosynthesis > transcriptional regulation > transcription factor (LFY)
Species: Cenchrus purpureus
Database: MapMan bin assignment (PLAZA 5.0)
Identifier: 15.5.38
Parent bin: RNA biosynthesis > transcriptional regulation

Genes assigned to this bin (3):
- GWHGAORA062924
- GWHGAORA021583
- GWHGAORA062912
